Lipoprotein biosynthesis (diacylglyceryl transfer) in Marinobacter manganoxydans MnI7-9

Class: Protein modification. Proteins placed by automatic annotation (unreviewed entries).

Member: phosphatidylglycerol--prolipoprotein diacylglyceryl transferase (EC 2.5.1.145). Genes: lgt (KYE_18918, G6YXW3)
  L-cysteinyl-[prolipoprotein] + a 1,2-diacyl-sn-glycero-3-phospho-(1'-sn-glycerol) = an S-1,2-diacyl-sn-glyceryl-L-cysteinyl-[prolipoprotein] + sn-glycerol 1-phosphate + H(+) [RHEA:56712]
